Polyprenyl Metabolism in Haematomicrobium sanguinis DSM 21259
Subsystem of EMBL GEMs Haematomicrobium sanguinis DSM 21259, a genome-scale metabolic model of Haematomicrobium sanguinis DSM 21259. It holds 5 reactions and 2 genes.
The model file names no subsystems; reactions are grouped by the subsystem or pathway that their identifiers have in BiGG, VMH, KEGG or MetaCyc, so a group may be only a fragment of its pathway.

1. DCPDPS
   Farnesyl diphosphate + 7 Isopentenyl diphosphate => 7 Diphosphate + (E,E,E,E,E,E,E,Z,Z) Decaprenyl diphosphate  (cytosol)

2. UDPDPS2
   Isopentenyl diphosphate + (E,E,E,E,E,E,E,Z,Z) Decaprenyl diphosphate => Diphosphate + Undecaprenyl diphosphate  (cytosol)
   Genes: WP_035745668.1

3. Decaprenyl synthase, EC 2.5.1.91
   Farnesyl diphosphate + 7 Isopentenyl diphosphate => 7 Diphosphate + All trans Decaprenyl diphosphate  (cytosol)

4. Undecaprenyl-diphosphate synthase
   Isopentenyl diphosphate + All trans Decaprenyl diphosphate => Diphosphate + Undecaprenyl diphosphate  (cytosol)
   Genes: WP_035745668.1

5. 2C-methyl-D-erythritol 2,4 cyclodiphosphate dehydratase
   2-C-methyl-D-erythritol 2,4-cyclodiphosphate + H+ => 1-hydroxy-2-methyl-2-(E)-butenyl 4-diphosphate + H2O  (cytosol)
   Genes: WP_026530531.1

Genes: WP_026530531.1, WP_035745668.1